Organism: Carpinus fangiana
Source: MapMan bin assignment (PLAZA 5.0)

Genes assigned to this bin (1):
- Cfa023023

MapMan bin: Photosynthesis > photophosphorylation > photosystem II > PS-II complex > oxygen-evolving center (OEC) extrinsic components > component OEC23/PsbP
Identifier: 1.1.1.2.2.2
Parent bin: Photosynthesis > photophosphorylation > photosystem II > PS-II complex > oxygen-evolving center (OEC) extrinsic components
